A KEGG organism pathway
Organism: Borrelia hermsii DAH (Prokaryotes > Bacteria > Spirochaetota > Borrelia)
Genes are placed on KEGG's reference pathway by orthology. The organism may not use every step.

## Reactions
L-Selenocysteine => L-Alanine + Hydrogen selenide. L-Selenocysteine + Reduced acceptor <=> Hydrogen selenide + L-Alanine + Acceptor (R03599, EC 4.4.1.16). Catalysed by cysteine desulfurase / selenocysteine lyase: BH0084.
L-Selenomethionine => Selenomethionyl-tRNA(Met). ATP + L-Selenomethionine + tRNA(Met) <=> AMP + Diphosphate + Selenomethionyl-tRNA(Met) (R04773, EC 6.1.1.10). Catalysed by methionyl-tRNA synthetase: BH0587.
Selenite => Hydrogen selenide. Hydrogen selenide + 3 NADP+ + 3 H2O <=> Selenite + 3 NADPH + 5 H+ (R03596, EC 1.8.1.9). Catalysed by thioredoxin reductase (NADPH): BH0515.
Methylselenic acid => Methaneselenol. 2 NADPH + 2 H+ + Methylselenic acid <=> 2 NADP+ + 2 H2O + Methaneselenol (R09372, EC 1.8.1.9). Catalysed by thioredoxin reductase (NADPH): BH0515.

The pathway described above: Selenocompound metabolism - Borrelia hermsii DAH
KEGG pathway bhr00450
Class: Metabolism > Metabolism of other amino acids
